Organism: Camellia sinensis
Source: TeaCyc enzyme list, placed on PMN pathways by enzyme name (computationally predicted pathway/genome database)

Steps:
1. L-glutamate + H+ => 4-aminobutanoate + CO2 (EC 4.1.1.15)
   enzyme: glutamate decarboxylase A, encoded by CSS0043816, CSS0012032, CSS0031637
2. 4-aminobutanoate + 2-oxoglutarate => succinate semialdehyde + L-glutamate (EC 2.6.1.19)
   enzyme: 4-aminobutyrate aminotransferase, encoded by CSS0021585, CSS0037687
3. H+ + NADPH + succinate semialdehyde => NADP+ + 4-hydroxybutanoate (EC 1.1.1)
   enzyme: succinate semialdehyde reductase (NADPH), encoded by CSS0022839, CSS0002723, CSS0026027, CSS0005415
4. 4-aminobutanoate + pyruvate => succinate semialdehyde + L-alanine (EC 2.6.1.96)
   enzyme: gamma aminobutyrate transaminase, encoded by CSS0021585, CSS0037687
   follows step 1
5. succinate semialdehyde + H2O + NAD+ => succinate + NADH + 2 H+ (EC 1.2.1.24)
   enzyme: succinate semialdehyde dehydrogenase (NAD+), encoded by CSS0002476, CSS0048947
   follows step 2

Genes (11): CSS0043816, CSS0012032, CSS0031637, CSS0021585, CSS0037687, CSS0022839, CSS0002723, CSS0026027, CSS0005415, CSS0002476, CSS0048947

Pathway name: L-glutamate degradation IV

Identifier: PWY-4321
Synonyms: GABA shunt; 4-aminobutyrate shunt; γ-aminobutyrate shunt
Pathway class: L-glutamate Degradation
Evidence in the reference record: computational

Summary (from the reference record of this pathway):
4-aminobutanoate (GABA) is the major inhibitory neurotransmitter in the mammalian brain. Recent findings suggest that GABA has a role as a signal molecule in plants as well [PMID 15003233]. In both animals and plants GABA is produced by the cytosolic enzyme glutamate decarboxylase. GABA is degraded to succinate by the enzymes γ-aminobutyrate transaminase and NAD-dependent succinate semialdehyde dehydrogenase. The transamination of (GABA) with 2-oxoglutarate to form succinate semialdehyde was first discovered in mammalian brain [PMID 13044808]. The action of these three enzymes combined defines a short pathway known as the GABA shunt, since it channels glutamate into the the TCA cycle I (prokaryotic) bypassing two steps of that cycle. This eukaryotic pathway starts at the cytosol, where GABA is formed from glutamate. GABA then enters the mytochondrion, where the other two enzymes operate [PMID 15003233]. An alternative route of converting succinic semialdehyde is via the cytosolic enzyme γ-hydroxybutyrate dehydrogenase. The role of the alternative product 4-hydroxybutyrate in plants is unclear. While mammals only have 2-oxoglutarate-dependent GABA-transaminase (see GABA shunt), both 2-oxoglutarate-dependent and pyruvate-dependent GABA-transaminase activities have been detected in crude plant extracts. The physiological roles and significance of this pathway include: 1) Assimilates carbons from glutamate to succinate which then enters the TCA cycle and thus functions as part of the mechanism plants use to maintain the carbon-nitrogen balance; 2) Protects plants from oxidative stress by providing the mitochondrial respiratory chain with NADH and succinate, generated in the succinic semialdehyde dehydrogenase reaction; 3) Glutamate decarboxylase (GAD) is activated by acidic pH, and that the reaction catalyzed by GAD removes protons suggesting the pathway may also regulate the cytosolic pH balance; 4) The intermediate metabolite γ-aminobutyrate (GABA) is speculated to function as a nitrogen storage form, a deterrent of plant pathogen, an osmo-regulator, and a plant signal molecule involved in pollen tube growth. For a comprehensive review see [PMID 15003233].
